Fatty acid biosynthesis in Rhizorhabdus histidinilytica

Class: Lipid metabolism. Proteins placed by automatic annotation (unreviewed entries).

Member: enoyl-[acyl-carrier-protein] reductase (NADH) (EC 1.3.1.9). Genes: SAMN06295920_101156 (A0A1T4ZTH8)
  a 2,3-saturated acyl-[ACP] + NAD(+) = a (2E)-enoyl-[ACP] + NADH + H(+) [RHEA:10240]
Member: beta-ketoacyl-[acyl-carrier-protein] synthase III (EC 2.3.1.180). Genes: fabH (SAMN06295920_10263, A0A1T5AL16)
  malonyl-[ACP] + acetyl-CoA + H(+) = 3-oxobutanoyl-[ACP] + CO2 + CoA [RHEA:12080]
Member: 3-oxoacyl-[acyl-carrier-protein] reductase (EC 1.1.1.100). Genes: SAMN06295920_101388 (A0A1T4ZZ64)
  a (3R)-hydroxyacyl-[ACP] + NADP(+) = a 3-oxoacyl-[ACP] + NADPH + H(+) [RHEA:17397]
Member: beta-ketoacyl-[acyl-carrier-protein] synthase I (EC 2.3.1.41); beta-ketoacyl-[acyl-carrier-protein] synthase II (EC 2.3.1.179). Genes: SAMN06295920_101390 (A0A1T4ZYN7)
  a fatty acyl-[ACP] + malonyl-[ACP] + H(+) = a 3-oxoacyl-[ACP] + holo-[ACP] + CO2 [RHEA:22836]
  (9Z)-hexadecenoyl-[ACP] + malonyl-[ACP] + H(+) = 3-oxo-(11Z)-octadecenoyl-[ACP] + holo-[ACP] + CO2 [RHEA:55040]
Other members. Genes: SAMN06295920_10183 (A0A1T4ZQY0), acpP (SAMN06295920_101389, A0A1T4ZYE2)
